S-adenosyl-L-methionine biosynthesis in Enterococcus saccharolyticus subsp. saccharolyticus ATCC 43076

Class: Amino-acid biosynthesis. Proteins placed by automatic annotation (unreviewed entries).

Sub-pathway: S-adenosyl-L-methionine from L-methionine
Step 1 of 1: methionine adenosyltransferase (EC 2.5.1.6). Genes: metK (OMQ_02642, S0JAZ7)
  L-methionine + ATP + H2O = S-adenosyl-L-methionine + phosphate + diphosphate [RHEA:21080]
